Aminoacyl-tRNA synthetases in Pseudomonas syringae pv. syringae B728a

Genome GCF_000012245.1 (Gammaproteobacteria); 22 of 26 orthologous groups present.

- AlaS, Alanyl-tRNA synthetase (COG0013; EC 6.1.1.7): PSYR_RS18375 (WP_024642718.1, 874 aa)
  tRNA(Ala) + L-alanine + ATP = L-alanyl-tRNA(Ala) + AMP + diphosphate
- ArgS, Arginyl-tRNA synthetase (COG0018; EC 6.1.1.19): PSYR_RS02060 (WP_011266371.1, 579 aa)
  tRNA(Arg) + L-arginine + ATP = L-arginyl-tRNA(Arg) + AMP + diphosphate
- AspS, Aspartyl-tRNA synthetase (COG0173; EC 6.1.1.12): PSYR_RS07280 (WP_002554661.1, 591 aa)
  tRNA(Asp) + L-aspartate + ATP = L-aspartyl-tRNA(Asp) + AMP + diphosphate
- CysS, Cysteinyl-tRNA synthetase (COG0215; EC 6.1.1.16): PSYR_RS09025 (WP_011267207.1, 460 aa)
  tRNA(Cys) + L-cysteine + ATP = L-cysteinyl-tRNA(Cys) + AMP + diphosphate
- GatA, Asp-tRNAAsn/Glu-tRNAGln amidotransferase A subunit or related amidase (COG0154; EC 6.3.5.7): PSYR_RS06070 (WP_164920450.1, 602 aa), PSYR_RS08000 (WP_011267082.1, 446 aa), PSYR_RS11485 (WP_011267507.1, 511 aa), PSYR_RS11740 (WP_011267548.1, 507 aa), PSYR_RS15830 (WP_011268183.1, 467 aa), PSYR_RS20385 (WP_011268750.1, 457 aa), PSYR_RS20590 (WP_011268766.1, 604 aa), PSYR_RS21550 (WP_011268870.1, 483 aa), PSYR_RS22115 (WP_011268929.1, 483 aa)
  L-glutamyl-tRNA(Gln) + L-glutamine + ATP + H2O = L-glutaminyl-tRNA(Gln) + L-glutamate + ADP + phosphate + H(+)
- GatB, Asp-tRNAAsn/Glu-tRNAGln amidotransferase B subunit (COG0064): PSYR_RS21555 (WP_003313612.1, 481 aa)
- GatC, Asp-tRNAAsn/Glu-tRNAGln amidotransferase C subunit (COG0721): PSYR_RS21545 (WP_002555109.1, 95 aa)
- GlyS, Glycyl-tRNA synthetase beta subunit (COG0751; EC 6.1.1.14): PSYR_RS00055 (WP_003401442.1, 684 aa)
  tRNA(Gly) + glycine + ATP = glycyl-tRNA(Gly) + AMP + diphosphate
- GlyQ, Glycyl-tRNA synthetase alpha subunit (COG0752; EC 6.1.1.14): PSYR_RS00060 (WP_002551326.1, 315 aa)
  tRNA(Gly) + glycine + ATP = glycyl-tRNA(Gly) + AMP + diphosphate
- HisS, Histidyl-tRNA synthetase (COG0124; EC 6.1.1.21): PSYR_RS06480 (WP_011266910.1, 429 aa), PSYR_RS12200 (WP_011267614.1, 193 aa)
  tRNA(His) + L-histidine + ATP = L-histidyl-tRNA(His) + AMP + diphosphate + H(+)
- IleS, Isoleucyl-tRNA synthetase (COG0060; EC 6.1.1.5): PSYR_RS03685 (WP_011266580.1, 943 aa)
  tRNA(Ile) + L-isoleucine + ATP = L-isoleucyl-tRNA(Ile) + AMP + diphosphate
- LeuS, Leucyl-tRNA synthetase (COG0495; EC 6.1.1.4): PSYR_RS22560 (WP_011268980.1, 868 aa)
  tRNA(Leu) + L-leucine + ATP = L-leucyl-tRNA(Leu) + AMP + diphosphate
- LysU, Lysyl-tRNA synthetase (class II) (COG1190; EC 6.1.1.6): PSYR_RS06790 (WP_011266952.1, 500 aa)
  tRNA(Lys) + L-lysine + ATP = L-lysyl-tRNA(Lys) + AMP + diphosphate
- MetG, Methionyl-tRNA synthetase (COG0143; EC 6.1.1.10): PSYR_RS14230 (WP_011267938.1, 499 aa), PSYR_RS20105 (WP_011268718.1, 682 aa)
  tRNA(Met) + L-methionine + ATP = L-methionyl-tRNA(Met) + AMP + diphosphate
- PheS, Phenylalanyl-tRNA synthetase alpha subunit (COG0016; EC 6.1.1.20): PSYR_RS11265 (WP_003367019.1, 338 aa)
  tRNA(Phe) + L-phenylalanine + ATP = L-phenylalanyl-tRNA(Phe) + AMP + diphosphate + H(+)
- PheT, Phenylalanyl-tRNA synthetase beta subunit (COG0072; EC 6.1.1.20): PSYR_RS11270 (WP_011267471.1, 792 aa)
  tRNA(Phe) + L-phenylalanine + ATP = L-phenylalanyl-tRNA(Phe) + AMP + diphosphate + H(+)
- ProS, Prolyl-tRNA synthetase (COG0442; EC 6.1.1.15): PSYR_RS07245 (WP_004418668.1, 571 aa)
  tRNA(Pro) + L-proline + ATP = L-prolyl-tRNA(Pro) + AMP + diphosphate
- SerS, Seryl-tRNA synthetase (COG0172; EC 6.1.1.11): PSYR_RS16420 (WP_003317946.1, 426 aa)
  (1) tRNA(Ser) + L-serine + ATP = L-seryl-tRNA(Ser) + AMP + diphosphate + H(+). (2) tRNA(Sec) + L-serine + ATP = L-seryl-tRNA(Sec) + AMP + diphosphate + H(+)
- TrpS, Tryptophanyl-tRNA synthetase (COG0180; EC 6.1.1.2): PSYR_RS21325 (WP_011268853.1, 449 aa)
  tRNA(Trp) + L-tryptophan + ATP = L-tryptophyl-tRNA(Trp) + AMP + diphosphate + H(+)
- TyrS, Tyrosyl-tRNA synthetase (COG0162; EC 6.1.1.1): PSYR_RS23670 (WP_011269097.1, 403 aa)
  tRNA(Tyr) + L-tyrosine + ATP = L-tyrosyl-tRNA(Tyr) + AMP + diphosphate + H(+)
- ThrS, Threonyl-tRNA synthetase (COG0441; EC 6.1.1.3): PSYR_RS11245 (WP_011267470.1, 640 aa)
  tRNA(Thr) + L-threonine + ATP = L-threonyl-tRNA(Thr) + AMP + diphosphate + H(+)
- ValS, Valyl-tRNA synthetase (COG0525; EC 6.1.1.9): PSYR_RS05635 (WP_011266818.1, 948 aa)
  tRNA(Val) + L-valine + ATP = L-valyl-tRNA(Val) + AMP + diphosphate
Not found in this genome: AsnS (COG0017), GRS1 (COG0423), LysS (COG1384), SepRS (COG2024)
